Organism: Wielerella bovis 08LB461, genome GCF_022354425.1 (Betaproteobacteria); 2 of 4 orthologous groups of one pathway present.

- TamB, Autotransporter translocation and assembly protein TamB (COG2911): MIS33_RS01885 (WP_249447126.1, 1316 aa)
- Hia, Type Vc autotransporter adhesin, Ata/Hia family (COG5295): MIS33_RS00770 (WP_249451541.1, 2528 aa)
Not found in this genome: FhaC (COG2831), EstA (COG5571)

Pathway or system: Type V secretion system.
